Heme O biosynthesis in Aliiroseovarius crassostreae

Class: Porphyrin-containing compound metabolism. Proteins placed by automatic annotation (unreviewed entries).

Sub-pathway: heme O from protoheme
Step 1 of 1: heme o synthase (EC 2.5.1.141). Genes: ctaB (AKJ29_12010, A0A0P7IVU6)
  heme b + (2E,6E)-farnesyl diphosphate + H2O = Fe(II)-heme o + diphosphate [RHEA:28070]
